Spliceosome - Helobdella robusta
KEGG pathway hro03040
Organism: Helobdella robusta (Eukaryotes > Animals > other Protostomes > Annelids)
The steps and any description are KEGG's general ones. This genome's genes are matched to them by orthology.
Class: Genetic Information Processing > Transcription

Genes:
HELRODRAFT_188150: hypothetical protein [K13095]
HELRODRAFT_71408: hypothetical protein [K13095]
HELRODRAFT_184981: hypothetical protein [K12836]
HELRODRAFT_185543: hypothetical protein [K12837]
HELRODRAFT_186326: hypothetical protein [K12837]
HELRODRAFT_187002: hypothetical protein [K12811; EC 5.6.2.7]
HELRODRAFT_112849: hypothetical protein [K12812; EC 5.6.2.7]
HELRODRAFT_112898: hypothetical protein [K12812; EC 5.6.2.7]
HELRODRAFT_178681: hypothetical protein [K12812; EC 5.6.2.7]
HELRODRAFT_83915: hypothetical protein [K12812; EC 5.6.2.7]
HELRODRAFT_106716: hypothetical protein [K12858; EC 5.6.2.7]
HELRODRAFT_105890: hypothetical protein [K12852]
HELRODRAFT_174494: hypothetical protein [K12813; EC 5.6.2.6]
HELRODRAFT_168910: hypothetical protein [K13101]
HELRODRAFT_188581: hypothetical protein [K28450]
HELRODRAFT_66584: hypothetical protein [K28527]
HELRODRAFT_188082: hypothetical protein [K12815; EC 5.6.2.6]
HELRODRAFT_176430: hypothetical protein [K12816]
HELRODRAFT_94015: hypothetical protein [K12816]
HELRODRAFT_157830: hypothetical protein [K12817]
HELRODRAFT_185800: hypothetical protein [K12817]
HELRODRAFT_194032: hypothetical protein [K12819]
HELRODRAFT_189215: hypothetical protein [K12818; EC 5.6.2.6]
HELRODRAFT_191960: hypothetical protein [K12820; EC 5.6.2.6]
HELRODRAFT_187181: hypothetical protein [K11086]
HELRODRAFT_75022: hypothetical protein [K11087]
HELRODRAFT_72832: hypothetical protein [K11096]
HELRODRAFT_104674: hypothetical protein [K11088]
HELRODRAFT_127771: hypothetical protein [K11097]
HELRODRAFT_157734: hypothetical protein [K11098]
HELRODRAFT_87801: hypothetical protein [K11099]
HELRODRAFT_113249: hypothetical protein [K11093]
HELRODRAFT_111980: hypothetical protein [K11095]
HELRODRAFT_107767: hypothetical protein [K12821]
HELRODRAFT_114533: hypothetical protein [K12822]
HELRODRAFT_113643: hypothetical protein [K12823; EC 5.6.2.7]
HELRODRAFT_132273: hypothetical protein [K12823; EC 5.6.2.7]
HELRODRAFT_156427: hypothetical protein [K12824]
HELRODRAFT_82938: hypothetical protein [K12824]
HELRODRAFT_186994: hypothetical protein [K13098]
HELRODRAFT_157108: hypothetical protein [K11092]
HELRODRAFT_105398: hypothetical protein [K11094]
HELRODRAFT_186191: hypothetical protein [K11094]
HELRODRAFT_108278: hypothetical protein [K12825]
HELRODRAFT_113995: hypothetical protein [K12826]
HELRODRAFT_68394: hypothetical protein [K12827]
HELRODRAFT_99392: hypothetical protein [K12828]
HELRODRAFT_100627: hypothetical protein [K12829]
HELRODRAFT_100012: hypothetical protein [K12830]
HELRODRAFT_64455: hypothetical protein [K12831]
HELRODRAFT_99199: hypothetical protein [K12831]
HELRODRAFT_65737: hypothetical protein [K12832]
HELRODRAFT_68671: hypothetical protein [K12833]
HELRODRAFT_186106: hypothetical protein [K12834]
HELRODRAFT_108224: hypothetical protein [K12838]
HELRODRAFT_66106: hypothetical protein [K12839]
HELRODRAFT_192221: hypothetical protein [K12840]
HELRODRAFT_180170: hypothetical protein [K12841]
HELRODRAFT_115506: hypothetical protein [K12842]
HELRODRAFT_156168: hypothetical protein [K12621]
HELRODRAFT_156800: hypothetical protein [K12622]
HELRODRAFT_166439: hypothetical protein [K12623]
HELRODRAFT_71969: hypothetical protein [K12624]
HELRODRAFT_156575: hypothetical protein [K12625]
HELRODRAFT_67237: hypothetical protein [K12626]
HELRODRAFT_100431: hypothetical protein [K12627]
HELRODRAFT_98250: hypothetical protein [K12843]
HELRODRAFT_105872: hypothetical protein [K12662]
HELRODRAFT_65067: hypothetical protein [K09567; EC 5.2.1.8]
HELRODRAFT_185344: hypothetical protein [K12844]
HELRODRAFT_184927: hypothetical protein [K12845]
HELRODRAFT_77344: hypothetical protein [K12855]
HELRODRAFT_94766: hypothetical protein [K12856]
HELRODRAFT_178665: hypothetical protein [K12857]
HELRODRAFT_178666: hypothetical protein [K12857]
HELRODRAFT_185760: hypothetical protein [K12857]
HELRODRAFT_74374: hypothetical protein [K12859]
HELRODRAFT_168686: hypothetical protein [K12846]
HELRODRAFT_185871: hypothetical protein [K12847]
HELRODRAFT_102759: hypothetical protein [K11984]
HELRODRAFT_162523: hypothetical protein [K12848]
HELRODRAFT_103256: hypothetical protein [K12849]
HELRODRAFT_115102: hypothetical protein [K12850]
HELRODRAFT_186274: hypothetical protein [K10599; EC 2.3.2.27]
HELRODRAFT_155960: hypothetical protein [K12860]
HELRODRAFT_186289: hypothetical protein [K12861]
HELRODRAFT_185026: hypothetical protein [K12862]
HELRODRAFT_81330: hypothetical protein [K12863]
HELRODRAFT_186075: hypothetical protein [K12864]
HELRODRAFT_186139: hypothetical protein [K03283]
HELRODRAFT_186840: hypothetical protein [K03283]
HELRODRAFT_192798: hypothetical protein [K03283]
HELRODRAFT_186200: hypothetical protein [K12865]
HELRODRAFT_104662: hypothetical protein [K06063]
HELRODRAFT_100710: hypothetical protein [K12867]
HELRODRAFT_178248: hypothetical protein [K12868]
HELRODRAFT_184929: hypothetical protein [K12868]
HELRODRAFT_185792: hypothetical protein [K12869]
HELRODRAFT_190435: hypothetical protein [K12870]
HELRODRAFT_95757: hypothetical protein [K12733; EC 5.2.1.8]
HELRODRAFT_107863: hypothetical protein [K09564; EC 5.2.1.8]
HELRODRAFT_160665: hypothetical protein [K12871]
HELRODRAFT_160668: hypothetical protein [K12871]
HELRODRAFT_177979: hypothetical protein [K12873]
HELRODRAFT_70741: hypothetical protein [K12873]
HELRODRAFT_110053: hypothetical protein [K12874]
HELRODRAFT_161390: hypothetical protein [K13106]
HELRODRAFT_145168: hypothetical protein [K13107]
HELRODRAFT_150697: hypothetical protein [K13108]
HELRODRAFT_173516: hypothetical protein [K13108]
HELRODRAFT_182973: hypothetical protein [K12875]
HELRODRAFT_156498: hypothetical protein [K13025; EC 5.6.2.7]
HELRODRAFT_98421: hypothetical protein [K13025; EC 5.6.2.7]
HELRODRAFT_166240: hypothetical protein [K12876]
HELRODRAFT_70687: hypothetical protein [K12876]
HELRODRAFT_84829: hypothetical protein [K12877]
HELRODRAFT_81226: hypothetical protein [K12878]
HELRODRAFT_191720: hypothetical protein [K12879]
HELRODRAFT_186178: hypothetical protein [K12880]
HELRODRAFT_185670: hypothetical protein [K12881]
HELRODRAFT_97663: hypothetical protein [K12881]
HELRODRAFT_186112: hypothetical protein [K13174]
HELRODRAFT_181165: hypothetical protein [K13175]
HELRODRAFT_78299: hypothetical protein [K13176]
HELRODRAFT_192423: hypothetical protein [K12882]
HELRODRAFT_91084: hypothetical protein [K12883]
HELRODRAFT_180844: hypothetical protein [K12741]
HELRODRAFT_72414: hypothetical protein [K12741]
HELRODRAFT_189742: hypothetical protein [K12886]
HELRODRAFT_192393: hypothetical protein [K12886]
HELRODRAFT_192394: hypothetical protein [K12886]
HELRODRAFT_93617: hypothetical protein [K12886]
HELRODRAFT_186029: hypothetical protein [K12890]
HELRODRAFT_97475: hypothetical protein [K12890]
HELRODRAFT_87714: hypothetical protein [K12891]
HELRODRAFT_97732: hypothetical protein [K12891]
HELRODRAFT_103911: hypothetical protein [K12893]
HELRODRAFT_62111: hypothetical protein [K12893]
HELRODRAFT_62194: hypothetical protein [K12893]
HELRODRAFT_75936: hypothetical protein [K12893]
HELRODRAFT_84222: hypothetical protein [K12893]
HELRODRAFT_191738: hypothetical protein [K12896]
HELRODRAFT_63593: hypothetical protein [K12896]
HELRODRAFT_86284: hypothetical protein [K12896]
HELRODRAFT_89490: hypothetical protein [K12896]
HELRODRAFT_97702: hypothetical protein [K12896]
HELRODRAFT_126005: hypothetical protein [K12897]
HELRODRAFT_165508: hypothetical protein [K12897]
HELRODRAFT_64160: hypothetical protein [K12897]
HELRODRAFT_157132: hypothetical protein [K12900]
HELRODRAFT_181891: hypothetical protein [K12900]
